Pathway: Asthma - Pan paniscus (bonobo)
KEGG pathway pps05310
Organism: Pan paniscus (bonobo) (Eukaryotes > Animals > Mammals > Primates)
Projected from a reference pathway through KEGG orthologs, so not all of it need apply to this organism.
Class: Human Diseases > Immune disease

## Interactions and regulation (reference wiring, genes placed by orthology)
- 100967376 [MHC2] group (100967376 [MHC2], 100967723 [MHC2], MHC-DMB, 100968989 [MHC2], 100970847 [MHC2], 100972641 [MHC2], 100972994 [MHC2], 100973583 [MHC2], 100979649 [MHC2], 100986750 [MHC2], 100987081 [MHC2], 100987433 [MHC2], 100993508 [MHC2], 100993847 [MHC2], 100994561 [MHC2], 100995226 [MHC2], 100995577 [MHC2], 134730587 [MHC2]) activates 100975083 [TRBV] group (100975083 [TRBV], 100982662 [TRBV], 100983000 [TRBV], 100985012 [TRBV], 100988045 [TRBV], 100988366 [TRBV], 100995080 [TRBV]).
- CD40LG activates CD40.
- 100970186 [IGH] group (100970186 [IGH], 100979030 [IGH], 100983622 [IGH], 100989153 [IGH], 103785315 [IGH], 103785316 [IGH], 117975722 [IGH], 117975725 [IGH]) binds FCER1A/MS4A2/FCER1G.

## Genes
- TNF (100977674): tumor necrosis factor [K03156]
- CD40 (100974274): tumor necrosis factor receptor superfamily member 5 isoform X2 [K03160]
- CD40LG (100975410): CD40 ligand [K03161]
- IL3 (100967294): interleukin-3 [K04736]
- IL5 (100991249): interleukin-5 [K05428]
- IL4 (100988878): interleukin-4 isoform X1 [K05430]
- IL9 (100972565): interleukin-9 [K05432]
- IL13 (100989787): interleukin-13 isoform X1 [K05435]
- IL10 (100990760): interleukin-10 isoform X1 [K05443]
- 100967376: RLA class II histocompatibility antigen, DP alpha-1 chain-like [K06752]
- 100967723: HLA class II histocompatibility antigen, DO alpha chain isoform X3 [K06752]
- MHC-DMB (100968410): HLA class II histocompatibility antigen, DM beta chain isoform X1 [K06752]
- 100968989: HLA class II histocompatibility antigen, DM alpha chain isoform X3 [K06752]
- 100970847: HLA class II histocompatibility antigen, DO beta chain [K06752]
- 100972641: HLA class II histocompatibility antigen, DQ beta 2 chain isoform X3 [K06752]
- 100972994: HLA class II histocompatibility antigen, DQ beta 1 chain isoform X2 [K06752]
- 100973583: HLA class II histocompatibility antigen, DQ alpha 2 chain [K06752]
- 100979649: HLA class II histocompatibility antigen, DQ alpha 1 chain [K06752]
- 100986750: HLA class II histocompatibility antigen, DRB1 beta chain [K06752]
- 100987081: HLA class II histocompatibility antigen, DR alpha chain [K06752]
- 100987433: HLA class II histocompatibility antigen, DRB1-10 beta chain-like [K06752]
- 100993508: HLA class II histocompatibility antigen, DQ alpha 1 chain [K06752]
- 100993847: HLA class II histocompatibility antigen, DQ beta 1 chain-like [K06752]
- 100994561: HLA class II histocompatibility antigen, DP beta 1 chain-like isoform X1 [K06752]
- 100995226: HLA class II histocompatibility antigen, DP beta 1 chain [K06752]
- 100995577: HLA class II histocompatibility antigen, DP alpha 1 chain isoform X1 [K06752]
- 134730587: HLA class II histocompatibility antigen, DR beta 5 chain [K06752]
- 100970186: putative V-set and immunoglobulin domain-containing-like protein IGHV4OR15-8 [K06856]
- 100979030: putative V-set and immunoglobulin domain-containing-like protein IGHV1OR21-1 [K06856]
- 100983622: Ig heavy chain Mem5-like [K06856]
- 100989153: putative V-set and immunoglobulin domain-containing-like protein IGHV4OR15-8 [K06856]
- 103785315: putative V-set and immunoglobulin domain-containing-like protein IGHV4OR15-8 [K06856]
- 103785316: putative V-set and immunoglobulin domain-containing-like protein IGHV4OR15-8 [K06856]
- 117975722: uncharacterized protein LOC117975722 [K06856]
- 117975725: uncharacterized protein LOC117975725 [K06856]
- FCER1G (100978230): high affinity immunoglobulin epsilon receptor subunit gamma [K07983]
- FCER1A (100975018): high affinity immunoglobulin epsilon receptor subunit alpha [K08089]
- MS4A2 (100967843): high affinity immunoglobulin epsilon receptor subunit beta isoform X2 [K08090]
- 100975083: uncharacterized LOC100975083 [K10785]
- 100982662: uncharacterized LOC100982662 [K10785]
- 100983000: uncharacterized LOC100983000 [K10785]
- 100985012: uncharacterized LOC100985012 [K10785]
- 100988045: uncharacterized LOC100988045 [K10785]
- 100988366: uncharacterized LOC100988366 [K10785]
- 100995080: uncharacterized protein LOC100995080 [K10785]
- PRG2 (103782929): bone marrow proteoglycan isoform X1 [K10786]
- EPX (100993817): eosinophil peroxidase [K10788; EC 1.11.1.7]
- 100980531: eotaxin isoform X3 [K16597]
